One subsystem of EMBL GEMs Lactobacillus gigeriorum DSM 23908 CRBIP 24 85, a genome-scale metabolic model of Lactobacillus gigeriorum DSM 23908 CRBIP 24 85: 4 reactions and 3 genes.
The model file names no subsystems; reactions are grouped by the subsystem or pathway that their identifiers have in BiGG, VMH, KEGG or MetaCyc, so a group may be only a fragment of its pathway.

1. L-allo-threonine dehydrogenase, EC 1.1.1.381
   L-Allo-threonine + Nicotinamide adenine dinucleotide phosphate <=> L-2-Amino-3-oxobutanoate + H+ + Nicotinamide adenine dinucleotide phosphate - reduced  (cytosol)

2. Succinyl-diaminopimelate desuccinylase, EC 3.5.1.18
   H2O + N-Succinyl-LL-2,6-diaminoheptanedioate => LL-2,6-Diaminoheptanedioate + Succinate  (cytosol)
   Genes: WP_008472799.1 or WP_008473808.1 or WP_008473849.1

3. Succinyldiaminopimelate transaminase, EC 2.6.1.17
   2-Oxoglutarate + N-Succinyl-LL-2,6-diaminoheptanedioate <=> L-Glutamate + N-Succinyl-2-L-amino-6-oxoheptanedioate  (cytosol)

4. Tetrahydrodipicolinate succinylase, EC 2.3.1.117
   H2O + Succinyl-CoA + 2,3,4,5-Tetrahydrodipicolinate => Coenzyme A + N-Succinyl-2-L-amino-6-oxoheptanedioate  (cytosol)

Subsystem: Threonine and Lysine Metabolism